Organism: Brassica rapa
Source: PlantRegMap
Method: promoter motif matches that lie in conserved elements or pass the FunTFBS conservation filter

Targets with a functional binding site (FunTFBS) (120):
LOC103848974, LOC103862455, LOC103850916, LOC103858748, LOC103848348, LOC103852977, LOC103850712, LOC103857779, LOC103870476, LOC103869817, LOC103851981, LOC103871024, LOC103873603, LOC103854192, LOC103850062, LOC103838632, LOC103833095, LOC103854194, LOC103858290, LOC103855127, LOC103856001, LOC103850845, LOC103834300, TRNAG-GCC, LOC103874981,
LOC103864360, LOC103867012, LOC103837968, LOC103851820, LOC103869866, LOC103829191, LOC103828765, LOC103854759, LOC103837885, LOC103872236, LOC103858291, LOC103874781, LOC103832687, LOC103844691, LOC103831156, LOC103843807, LOC103843822, LOC103833697, LOC103834356, LOC103831575, LOC103866583, LOC103862536, LOC103836412, LOC103834497, LOC103867364,
LOC103857958, LOC103854322, LOC103873953, LOC103849612, LOC103856383, LOC103848292, LOC103834950, LOC103859022, LOC103834638, LOC103874081, LOC103841592, LOC103866572, LOC103865975, LOC103868084, LOC103851224, LOC103834617, LOC103845363, LOC103848173, LOC103834513, LOC103849600, LOC103845896, LOC103838535, LOC103841693, LOC103869599, LOC103854558,
LOC103861633, LOC103842732, LOC103872235, LOC103840450, LOC103852989, LOC103867359, LOC103855405, LOC103851951, LOC103845795, LOC103864017, LOC103857749, LOC103835099, LOC103874892, LOC103843643, LOC103866582, LOC103869702, LOC103830314, LOC103849450, LOC103843454, LOC103860798, LOC103831329, LOC103875052, LOC103838892, LOC103835017, LOC103866412,
LOC103843098, LOC103866706, LOC103842645, LOC103833108, LOC103859735, LOC103851473, LOC103867693, LOC103866318, LOC103866340, LOC103828627, LOC103850507, LOC103836120, LOC103865923, LOC103831482, LOC103868731, LOC103831766, LOC103856950, LOC103831038, LOC103852242, LOC103862044

Targets with a motif in a conserved element (396):
LOC103249160 LOC103827573 LOC103827757 LOC103827819 LOC103827891 LOC103827988 LOC103828302 LOC103829042 LOC103829268 LOC103829380 LOC103829516 LOC103830069 LOC103830079 LOC103830345 LOC103830395 LOC103830398 LOC103830492 LOC103830626 LOC103830712 LOC103830948 LOC103831147 LOC103831297 LOC103831429 LOC103831443 LOC103831455
LOC103831598 LOC103831605 LOC103831663 LOC103831709 LOC103831911 LOC103831914 LOC103832034 LOC103832103 LOC103832166 LOC103832341 LOC103832342 LOC103832438 LOC103832514 LOC103832625 LOC103832649 LOC103833213 LOC103833473 LOC103833608 LOC103833671 LOC103833686 LOC103834095 LOC103834366 LOC103834428 LOC103834439 LOC103834524
LOC103834729 LOC103835304 LOC103835399 LOC103835522 LOC103835592 LOC103835656 LOC103835661 LOC103835804 LOC103835807 LOC103835873 LOC103836104 LOC103836117 LOC103836228 LOC103836310 LOC103836454 LOC103836470 LOC103836471 LOC103836517 LOC103836618 LOC103836773 LOC103837281 LOC103837345 LOC103837359 LOC103837403 LOC103837674
LOC103837753 LOC103837779 LOC103837780 LOC103837806 LOC103837835 LOC103838019 LOC103838209 LOC103838355 LOC103838596 LOC103838949 LOC103839008 LOC103839191 LOC103839355 LOC103839383 LOC103839428 LOC103839479 LOC103839480 LOC103839512 LOC103839643 LOC103839749 LOC103839947 LOC103840174 LOC103840303 LOC103840304 LOC103840684
LOC103840695 LOC103840750 LOC103840863 LOC103840868 LOC103840869 LOC103841218 LOC103841225 LOC103841448 LOC103841544 LOC103841644 LOC103841721 LOC103841748 LOC103841891 LOC103841957 LOC103841987 LOC103842259 LOC103842289 LOC103842300 LOC103842352 LOC103842496 LOC103842724 LOC103842892 LOC103843195 LOC103843307 LOC103843452
LOC103843495 LOC103843500 LOC103843522 LOC103843551 LOC103843572 LOC103843605 LOC103843619 LOC103843727 LOC103843926 LOC103843988 LOC103844011 LOC103844156 LOC103844545 LOC103844561 LOC103844578 LOC103844966 LOC103845010 LOC103845077 LOC103845106 LOC103845242 LOC103845253 LOC103845294 LOC103845469 LOC103845529 LOC103845749
LOC103845759 LOC103845840 LOC103845856 LOC103845934 LOC103845980 LOC103846277 LOC103846298 LOC103846428 LOC103846462 LOC103846468 LOC103846511 LOC103846556 LOC103846662 LOC103847110 LOC103847369 LOC103847541 LOC103847552 LOC103847562 LOC103847873 LOC103848452 LOC103848622 LOC103848843 LOC103848941 LOC103849726 LOC103849732
LOC103849734 LOC103849739 LOC103849902 LOC103850055 LOC103850125 LOC103850220 LOC103850273 LOC103850344 LOC103850477 LOC103850532 LOC103850798 LOC103850947 LOC103850962 LOC103851135 LOC103851161 LOC103851236 LOC103851297 LOC103851365 LOC103851544 LOC103851612 LOC103851659 LOC103851667 LOC103851772 LOC103851781 LOC103851836
LOC103851863 LOC103851944 LOC103851952 LOC103852041 LOC103852534 LOC103852653 LOC103852668 LOC103852912 LOC103852987 LOC103853094 LOC103853204 LOC103853206 LOC103853241 LOC103853336 LOC103853384 LOC103853509 LOC103853904 LOC103854101 LOC103854274 LOC103854328 LOC103854591 LOC103854666 LOC103854729 LOC103854834 LOC103855122
LOC103855195 LOC103855197 LOC103855261 LOC103855303 LOC103855597 LOC103855704 LOC103855956 LOC103856043 LOC103856130 LOC103856287 LOC103856410 LOC103856705 LOC103856830 LOC103856835 LOC103856987 LOC103857060 LOC103857088 LOC103857387 LOC103857455 LOC103857563 LOC103857609 LOC103857704 LOC103857751 LOC103857821 LOC103857873
LOC103857882 LOC103857907 LOC103858078 LOC103858104 LOC103858336 LOC103858620 LOC103858691 LOC103858708 LOC103858724 LOC103858807 LOC103859012 LOC103859021 LOC103859163 LOC103859223 LOC103859279 LOC103859298 LOC103859348 LOC103859356 LOC103859357 LOC103859390 LOC103859450 LOC103859510 LOC103859561 LOC103859893 LOC103859953
LOC103860137 LOC103860146 LOC103860157 LOC103860173 LOC103860238 LOC103860907 LOC103861002 LOC103861490 LOC103861501 LOC103861685 LOC103861693 LOC103861766 LOC103861846 LOC103862222 LOC103862342 LOC103862401 LOC103862435 LOC103862466 LOC103862470 LOC103862876 LOC103863015 LOC103863107 LOC103863108 LOC103863116 LOC103863340
LOC103863496 LOC103863662 LOC103863936 LOC103863997 LOC103864461 LOC103864520 LOC103864609 LOC103864723 LOC103864776 LOC103864825 LOC103864834 LOC103865461 LOC103865474 LOC103865509 LOC103865689 LOC103865792 LOC103865893 LOC103865929 LOC103866481 LOC103866557 LOC103866568 LOC103866680 LOC103866744 LOC103866955 LOC103867110
LOC103867152 LOC103867322 LOC103867344 LOC103867446 LOC103867447 LOC103867625 LOC103867633 LOC103868111 LOC103868376 LOC103868397 LOC103868477 LOC103868491 LOC103868511 LOC103868512 LOC103869089 LOC103869334 LOC103869345 LOC103869538 LOC103869861 LOC103869925 LOC103870189 LOC103870238 LOC103870266 LOC103870360 LOC103870388
LOC103870389 LOC103870409 LOC103870460 LOC103870512 LOC103870570 LOC103870707 LOC103871341 LOC103871433 LOC103871576 LOC103871795 LOC103871823 LOC103871911 LOC103872008 LOC103872009 LOC103872134 LOC103872699 LOC103872715 LOC103872817 LOC103872971 LOC103873051 LOC103873064 LOC103873180 LOC103873778 LOC103873779 LOC103873836
LOC103874105 LOC103874113 LOC103874142 LOC103874175 LOC103874432 LOC103874627 LOC103874642 LOC103874824 LOC103875076 LOC103875270 LOC103875439 LOC103875444 TRNAC-GCA TRNAF-GAA TRNAI-AAU TRNAK-CUU TRNAM-CAU TRNAP-CGG TRNAR-UCU TRNAV-CAC TRNAW-CCA

Regulon: LOC103847507 targets
Product: NAC domain-containing protein 53
